Guanine degradation in Dinoponera quadriceps

Class: Purine metabolism. Proteins placed by automatic annotation (unreviewed entries).

Sub-pathway: xanthine from guanine
Step 1 of 1: guanine deaminase (EC 3.5.4.3). Genes: LOC106744393 (A0A6P3X8H1)
  guanine + H2O + H(+) = xanthine + NH4(+) [RHEA:14665]
